Purine nucleoside salvage in Nonlabens spongiae

Class: Purine metabolism. Proteins placed by automatic annotation (unreviewed entries).

Other members. Genes: BST97_12200 (A0A1W6MM74)
